Pathway: Peroxisome - Entomomonas asaccharolytica
KEGG pathway eaz04146
Organism: Entomomonas asaccharolytica (Prokaryotes > Bacteria > other Gammaproteobacteria > Entomomonas)
Derived from the reference map by orthology, which does not show that the pathway is active here.
Class: Cellular Processes > Transport and catabolism

Genes
- JHT90_07360: AMP-binding protein [K01897; EC 6.2.1.3]
- JHT90_07365: AMP-binding protein [K01897; EC 6.2.1.3]
- nudC (JHT90_04980): NAD(+) diphosphatase [K03426; EC 3.6.1.22]
- icd (JHT90_11170): NADP-dependent isocitrate dehydrogenase [K00031; EC 1.1.1.42]
- JHT90_07315: catalase [K03781; EC 1.11.1.6]
- JHT90_10065: catalase family peroxidase [K03781; EC 1.11.1.6]
- JHT90_12370: catalase [K03781; EC 1.11.1.6]
- katE (JHT90_14600): catalase HPII [K03781; EC 1.11.1.6]
- JHT90_07000: superoxide dismutase family protein [K04565; EC 1.15.1.1]
- sodB (JHT90_13620): superoxide dismutase [Fe] [K04564; EC 1.15.1.1]
